Organism: Salvia bowleyana
Source: MapMan bin assignment (PLAZA 5.0)

Genes assigned to this bin (1):
- SalBow2G1196

MapMan bin: Photosynthesis > photophosphorylation > photosystem II > photosynthetic acclimation > regulatory phosphorylation > phosphatase (PPH1/TAP38)
Identifier: 1.1.1.5.1.3
Parent bin: Photosynthesis > photophosphorylation > photosystem II > photosynthetic acclimation > regulatory phosphorylation
